Organism: Thalassolituus oleivorans MIL-1, genome GCF_000355675.1 (Gammaproteobacteria); 13 of 16 orthologous groups of one pathway present.

- GltA, Citrate synthase (COG0372; EC 2.3.3.16): TOL_RS07180 (WP_015486647.1, 426 aa), TOL_RS07875 (WP_015486792.1, 375 aa)
  oxaloacetate + acetyl-CoA + H2O = citrate + CoA + H(+)
- AcnA, Aconitase A (COG1048; EC 4.2.1.3): TOL_RS07880 (WP_041588825.1, 865 aa), TOL_RS08155 (WP_015486843.1, 923 aa), TOL_RS09455 (WP_015487092.1, 905 aa)
  citrate = D-threo-isocitrate
- AcnB, Aconitase B (COG1049; EC 4.2.1.3): TOL_RS09435 (WP_015487085.1, 931 aa)
  citrate = D-threo-isocitrate
- IcdM, Isocitrate dehydrogenase (COG2838; EC 1.1.1.42): TOL_RS08670 (WP_015486944.1, 742 aa)
  D-threo-isocitrate + NADP(+) = 2-oxoglutarate + CO2 + NADPH
- LeuB, Isocitrate dehydrogenase (COG0473; EC 1.1.1.42): TOL_RS07370 (WP_015486687.1, 359 aa)
  D-threo-isocitrate + NADP(+) = 2-oxoglutarate + CO2 + NADPH
- SucA, 2-oxoglutarate dehydrogenase complex, dehydrogenase (E1) component (COG0567; EC 1.2.4.2): TOL_RS07205 (WP_015486652.1, 945 aa)
  N(6)-[(R)-lipoyl]-L-lysyl-[protein] + 2-oxoglutarate + H(+) = N(6)-[(R)-S(8)-succinyldihydrolipoyl]-L-lysyl-[protein] + CO2
- SucD, Succinyl-CoA synthetase, alpha subunit (COG0074; EC 6.2.1.5): TOL_RS07225 (WP_015486656.1, 290 aa)
  succinate + ATP + CoA = succinyl-CoA + ADP + phosphate
- SucC, Succinyl-CoA synthetase, beta subunit (COG0045; EC 6.2.1.5): TOL_RS07220 (WP_015486655.1, 388 aa)
  succinate + ATP + CoA = succinyl-CoA + ADP + phosphate
- SdhA, Succinate dehydrogenase, flavoprotein subunit (COG1053; EC 1.3.5.1): TOL_RS07195 (WP_015486650.1, 590 aa)
  a quinone + succinate = fumarate + a quinol
- SdhB/FrdB, Succinate dehydrogenase, Fe-S protein subunit (COG0479; EC 1.3.5.1): TOL_RS07200 (WP_015486651.1, 236 aa)
  a quinone + succinate = fumarate + a quinol
- TtdA, Fumarate hydratase class I, N-terminal domain (COG1951; EC 4.2.1.2): TOL_RS03000 (WP_015485794.1, 503 aa)
  (S)-malate = fumarate + H2O
- FumA, Fumarate hydratase class I, C-terminal domain (COG1838; EC 4.2.1.2): TOL_RS03000 (WP_015485794.1, 503 aa)
  (S)-malate = fumarate + H2O
- FumC, Fumarase hydratase, class II (COG0114; EC 4.2.1.2): TOL_RS15215 (WP_015488258.1, 461 aa)
  (S)-malate = fumarate + H2O
Not found in this genome: Icd (COG0538), Mdh (COG0039), AllD (COG2055)

Pathway or system: TCA cycle.
